# Phenylalanine, tyrosine and tryptophan biosynthesis - Candidatus Sulfurimonas baltica
KEGG pathway sbal00400
Organism: Candidatus Sulfurimonas baltica (Prokaryotes > Bacteria > Campylobacterota > Sulfurimonas)
Projected from a reference pathway through KEGG orthologs, so not all of it need apply to this organism.
Class: Metabolism > Amino acid metabolism

Shikimate pathway, phosphoenolpyruvate + erythrose-4P => chorismate (module M00022, complete in this genome)
1) Phosphoenolpyruvate + D-Erythrose 4-phosphate => 2-Dehydro-3-deoxy-D-arabino-heptonate 7-phosphate. Phosphoenolpyruvate + D-Erythrose 4-phosphate + H2O <=> 2-Dehydro-3-deoxy-D-arabino-heptonate 7-phosphate + Orthophosphate (R01826, EC 2.5.1.54). Catalysed by 3-deoxy-7-phosphoheptulonate synthase: HUE88_04185.
2) 2-Dehydro-3-deoxy-D-arabino-heptonate 7-phosphate => 3-Dehydroquinate. 2-Dehydro-3-deoxy-D-arabino-heptonate 7-phosphate <=> 3-Dehydroquinate + Orthophosphate (R03083, EC 4.2.3.4). Catalysed by 3-dehydroquinate synthase: HUE88_06700.
3) 3-Dehydroquinate <=> 3-Dehydroshikimate. 3-Dehydroquinate <=> 3-Dehydroshikimate + H2O (R03084, EC 4.2.1.10). Catalysed by 3-dehydroquinate dehydratase II: aroQ (HUE88_08995).
4) 3-Dehydroshikimate <=> Shikimate. Shikimate + NADP+ <=> 3-Dehydroshikimate + NADPH + H+ (R02413, EC 1.1.1.25). Catalysed by shikimate dehydrogenase: HUE88_04140.
5) Shikimate => Shikimate 3-phosphate. ATP + Shikimate <=> ADP + Shikimate 3-phosphate (R02412, EC 2.7.1.71). Catalysed by shikimate kinase: HUE88_10510.
6) Shikimate 3-phosphate <=> 5-O-(1-Carboxyvinyl)-3-phosphoshikimate. Phosphoenolpyruvate + Shikimate 3-phosphate <=> Orthophosphate + 5-O-(1-Carboxyvinyl)-3-phosphoshikimate (R03460, EC 2.5.1.19). Catalysed by 3-phosphoshikimate 1-carboxyvinyltransferase: aroA (HUE88_07960).
7) 5-O-(1-Carboxyvinyl)-3-phosphoshikimate => Chorismate. 5-O-(1-Carboxyvinyl)-3-phosphoshikimate <=> Chorismate + Orthophosphate (R01714, EC 4.2.3.5). Catalysed by chorismate synthase: aroC (HUE88_13310).

Tryptophan biosynthesis, chorismate => tryptophan (module M00023, complete in this genome)
1) Chorismate => Anthranilate. Chorismate + Ammonia <=> Anthranilate + Pyruvate + H2O (R00985, EC 4.1.3.27). Catalysed by anthranilate synthase component I: HUE88_04145; anthranilate synthase component II: HUE88_10005. Alternatively: Chorismate + L-Glutamine <=> Anthranilate + Pyruvate + L-Glutamate (R00986, EC 4.1.3.27). Catalysed by anthranilate synthase component I: HUE88_04145; anthranilate synthase component II: HUE88_10005.
2) Anthranilate <=> N-(5-Phospho-D-ribosyl)anthranilate. N-(5-Phospho-D-ribosyl)anthranilate + Diphosphate <=> Anthranilate + 5-Phospho-alpha-D-ribose 1-diphosphate (R01073, EC 2.4.2.18). Catalysed by anthranilate phosphoribosyltransferase: trpD (HUE88_05455).
3) N-(5-Phospho-D-ribosyl)anthranilate <=> 1-(2-Carboxyphenylamino)-1-deoxy-D-ribulose 5-phosphate (R03509, EC 5.3.1.24). Catalysed by phosphoribosylanthranilate isomerase: HUE88_02220.
4) 1-(2-Carboxyphenylamino)-1-deoxy-D-ribulose 5-phosphate <=> Indoleglycerol phosphate. 1-(2-Carboxyphenylamino)-1-deoxy-D-ribulose 5-phosphate <=> Indoleglycerol phosphate + CO2 + H2O (R03508, EC 4.1.1.48). Catalysed by indole-3-glycerol phosphate synthase: trpC (HUE88_08735).
5) Indoleglycerol phosphate <=> L-Tryptophan. L-Serine + Indoleglycerol phosphate <=> L-Tryptophan + D-Glyceraldehyde 3-phosphate + H2O (R02722, EC 4.2.1.20). Catalysed by tryptophan synthase alpha chain: trpA (HUE88_10325); tryptophan synthase beta chain: trpB (HUE88_05240), trpB (HUE88_11690).

Tyrosine biosynthesis, chorismate => HPP => tyrosine (module M00025, partly present)
1) Chorismate <=> Prephenate (R01715, EC 5.4.99.5). Catalysed by chorismate mutase / prephenate dehydratase: pheA (HUE88_10625).
2) Prephenate <=> 3-(4-Hydroxyphenyl)pyruvate. Prephenate + NAD+ <=> 3-(4-Hydroxyphenyl)pyruvate + CO2 + NADH + H+ (R01728, EC 1.3.1.12). Catalysed by prephenate dehydrogenase: HUE88_09180.
3) 3-(4-Hydroxyphenyl)pyruvate <=> L-Tyrosine. L-Tyrosine + 2-Oxoglutarate <=> 3-(4-Hydroxyphenyl)pyruvate + L-Glutamate (R00734, EC 2.6.1.1, 2.6.1.9). Catalysed by aspartate aminotransferase: HUE88_06175; histidinol-phosphate aminotransferase: HUE88_10620.

Further reactions
* Prephenate => Phenylpyruvate. Prephenate <=> Phenylpyruvate + H2O + CO2 (R01373, EC 4.2.1.51). Catalysed by chorismate mutase / prephenate dehydratase: pheA.
* Phenylpyruvate <=> L-Phenylalanine. L-Phenylalanine + 2-Oxoglutarate <=> Phenylpyruvate + L-Glutamate (R00694, EC 2.6.1.1, 2.6.1.9). Catalysed by aspartate aminotransferase: HUE88_06175; histidinol-phosphate aminotransferase: HUE88_10620.
* L-Arogenate => L-Phenylalanine. L-Arogenate <=> L-Phenylalanine + H2O + CO2 (R00691, EC 4.2.1.51). Catalysed by chorismate mutase / prephenate dehydratase: pheA.
* Indoleglycerol phosphate <=> Indole. Indoleglycerol phosphate <=> Indole + D-Glyceraldehyde 3-phosphate (R02340, EC 4.2.1.20). Catalysed by tryptophan synthase alpha chain: trpA; tryptophan synthase beta chain: trpB.
* Indole => L-Tryptophan. L-Serine + Indole <=> L-Tryptophan + H2O (R00674, EC 4.2.1.20). Catalysed by tryptophan synthase alpha chain: trpA; tryptophan synthase beta chain: trpB.

Modules complete in this genome
* Shikimate pathway, phosphoenolpyruvate + erythrose-4P => chorismate (M00022)
* Tryptophan biosynthesis, chorismate => tryptophan (M00023)
